Organism: Manihot esculenta
Source: MapMan bin assignment (MapMan store resource 540)

Genes assigned to this bin (1):
- LOC110611818 (HBS1-like protein)

MapMan bin: RNA processing > RNA homeostasis > NGD No-Go Decay > DOM34-HBS1 aberrant mRNA detection complex > GTPase component HBS1/SPL33/SKI7
Identifier: 16.4.7.1.2
Parent bin: RNA processing > RNA homeostasis > NGD No-Go Decay > DOM34-HBS1 aberrant mRNA detection complex
